MapMan bin: Cytoskeleton organisation > microfilament network > myosin microfilament-based motor protein activities > class XI myosin
Species: Aegilops tauschii
Database: MapMan bin assignment (PLAZA 5.0)
Identifier: 20.2.4.1
Parent bin: Cytoskeleton organisation > microfilament network > myosin microfilament-based motor protein activities

Genes assigned to this bin (8):
AET3Gv20606100, AET1Gv20866900, AET3Gv20527200, AET6Gv20954700, AET7Gv20483800, AET6Gv20828600, AET5Gv21237400, AET1Gv20455100
